L-leucine degradation in Bos indicus x Bos taurus

Class: Amino-acid degradation. Proteins placed by automatic annotation (unreviewed entries).

Sub-pathway: (S)-3-hydroxy-3-methylglutaryl-CoA from 3-isovaleryl-CoA
Step 1 of 3: isovaleryl-CoA dehydrogenase (EC 1.3.8.4); short-chain acyl-CoA dehydrogenase (EC 1.3.8.1). Genes: IVD (A0A4W2CVI0)
  3-methylbutanoyl-CoA + oxidized [electron-transfer flavoprotein] + H(+) = 3-methylbut-2-enoyl-CoA + reduced [electron-transfer flavoprotein] [RHEA:12276]
  butanoyl-CoA + oxidized [electron-transfer flavoprotein] + H(+) = (2E)-butenoyl-CoA + reduced [electron-transfer flavoprotein] [RHEA:24004]
  hexanoyl-CoA + oxidized [electron-transfer flavoprotein] + H(+) = (2E)-hexenoyl-CoA + reduced [electron-transfer flavoprotein] [RHEA:43464]
  pentanoyl-CoA + oxidized [electron-transfer flavoprotein] + H(+) = (2E)-pentenoyl-CoA + reduced [electron-transfer flavoprotein] [RHEA:43456]
Step 1 of 3: isovaleryl-CoA dehydrogenase (EC 1.3.8.4); short-chain acyl-CoA dehydrogenase (EC 1.3.8.1). Genes: IVD (A0A4W2ILC8)
  3-methylbutanoyl-CoA + oxidized [electron-transfer flavoprotein] + H(+) = 3-methylbut-2-enoyl-CoA + reduced [electron-transfer flavoprotein] [RHEA:12276]
  hexanoyl-CoA + oxidized [electron-transfer flavoprotein] + H(+) = (2E)-hexenoyl-CoA + reduced [electron-transfer flavoprotein] [RHEA:43464]
  pentanoyl-CoA + oxidized [electron-transfer flavoprotein] + H(+) = (2E)-pentenoyl-CoA + reduced [electron-transfer flavoprotein] [RHEA:43456]
  butanoyl-CoA + oxidized [electron-transfer flavoprotein] + H(+) = (2E)-butenoyl-CoA + reduced [electron-transfer flavoprotein] [RHEA:24004]
Step 2 of 3: methylcrotonoyl-CoA carboxylase (EC 6.4.1.4). Genes: MCCC2 (A0A4W2HWS6)
  3-methylbut-2-enoyl-CoA + hydrogencarbonate + ATP = 3-methyl-(2E)-glutaconyl-CoA + ADP + phosphate + H(+) [RHEA:13589]
